# Phytohormone action > salicylic acid > conjugation and degradation

Organism: Setaria viridis
Source: MapMan bin assignment (PLAZA 5.0)

Phytohormone action > salicylic acid > conjugation and degradation > salicylic acid 3-hydroxylase (DLO) (1):
- LOC117862962 (protein DMR6-LIKE OXYGENASE 1)

Identifier: 11.8.3
Parent bin: Phytohormone action > salicylic acid
Child terms with annotated genes: Phytohormone action > salicylic acid > conjugation and degradation > salicylic acid 3-hydroxylase (DLO) (1)
